Lipopolysaccharide biosynthesis in Bacteroides uniformis ERR2221138
Subsystem of AGORA2 Bacteroides uniformis ERR2221138, a genome-scale metabolic model of Bacteroides uniformis ERR2221138, version 2.01. It holds 30 reactions and 13 genes.

- D-Arabinose 5-phosphate + H2O + Phosphoenolpyruvate <-> 3-Deoxy-D-manno-octulosonate 8-phosphate + phosphate in the cytosol. 3-deoxy-D-manno-octulosonic-acid 8-phosphate synthease, reversible (EC 2.5.1.55), encoded by ERR2221138.contigs.RAST.CDS.967. MetaNetX MNXR3176.
- H2O + 3-Deoxy-D-manno-octulosonate 8-phosphate -> 3-Deoxy-D-manno-2-octulosonate + phosphate in the cytosol. 3-deoxy-manno-octulosonate-8-phosphatase (EC 3.1.3.45), encoded by ERR2221138.contigs.RAST.CDS.841. MetaNetX MNXR3175.
- CTP + 3-Deoxy-D-manno-2-octulosonate -> CMP-3-deoxy-D-manno-octulosonate + Diphosphate in the cytosol. 3-deoxy-manno-octulosonate cytidylyltransferase (EC 2.7.7.38), encoded by ERR2221138.contigs.RAST.CDS.2924. MetaNetX MNXR69298.
- CMP-3-deoxy-D-manno-octulosonate + KDO-lipid IV(A) <-> CMP + H+ + KDO(2)-lipid IV(A) in the cytosol. 3-deoxy-D-manno-octulosonic acid transferase (EC 2.4.99.13), encoded by ERR2221138.contigs.RAST.CDS.460. MetaNetX MNXR3620.
- Dodecanoyl-ACP (n-C12:0ACP) + KDO(2)-lipid IV(A) -> acyl carrier protein + KDO(2)-lipid IV(A) with laurate in the cytosol. Endotoxin Synthesis (lauroyl transferase) (EC 2.3.1.-), encoded by ERR2221138.contigs.RAST.CDS.3392. MetaNetX MNXR37169.
- KDO(2)-lipid IV(A) with laurate + Myristoyl-ACP (n-C14:0ACP) -> acyl carrier protein + KDO(2)-lipid (A) in the cytosol. Endotoxin Synthesis (myristoyl transferase) (EC 2.3.1.-), no gene assigned. MetaNetX MNXR26675.
- ADP-L-glycero-D-manno-heptose + KDO(2)-lipid (A) -> ADP + H+ + heptosyl-kdo2-lipidA in the cytosol. heptosyltransferase I (LPS core synthesis) (EC 2.4.1.-), no gene assigned. MetaNetX MNXR2941.
- ADP-L-glycero-D-manno-heptose + heptosyl-kdo2-lipidA -> ADP + H+ + heptosyl-heptosyl-kdo2-lipidA in the cytosol. heptosyltransferase II (LPS core synthesis) (EC 2.4.1.-), encoded by ERR2221138.contigs.RAST.CDS.2478. MetaNetX MNXR2942.
- ATP + heptosyl-heptosyl-kdo2-lipidA -> ADP + H+ + phospho-heptosyl-heptosyl-kdo2-lipidA in the cytosol. LPS heptose kinase I (LPS core synthesis) (EC 2.7.1.166), no gene assigned. MetaNetX MNXR69227.
- ADP-L-glycero-D-manno-heptose + phospho-heptosyl-heptosyl-kdo2-lipidA -> ADP + H+ + heptosyl-phospho-heptosyl-heptosyl-kdo2-lipidA in the cytosol. heptosyltransferase III (LPS core synthesis) (EC 2.4.1.-), no gene assigned. MetaNetX MNXR83108.
- ATP + heptosyl-phospho-heptosyl-heptosyl-kdo2-lipidA -> ADP + H+ + phospho-heptosyl-phospho-heptosyl-heptosyl-kdo2-lipidA in the cytosol. LPS heptose kinase II (LPS core synthesis) (EC 2.7.1.167), no gene assigned. MetaNetX MNXR69228.
- CMP-3-deoxy-D-manno-octulosonate + phospho-heptosyl-phospho-heptosyl-heptosyl-kdo2-lipidA -> CMP + H+ + kdo-phospho-heptosyl-phospho-heptosyl-heptosyl-kdo2-lipidA in the cytosol. 3-deoxy-D-manno-octulosonic acid transferase III (LPS core biosynthesis) (EC 2.4.99.12), no gene assigned. MetaNetX MNXR69478.
- dTDP-L-rhamnose + kdo-phospho-heptosyl-phospho-heptosyl-heptosyl-kdo2-lipidA -> dTDP + H+ + inner core oligosaccharide lipid A (E coli) in the cytosol. rhamnosyltransferase I (LPS core biosynthesis) (EC 2.4.1.-), no gene assigned. MetaNetX MNXR94267.
- inner core oligosaccharide lipid A (E coli) + UDPglucose -> glucosyl-inner core oligosaccharide lipid A + H+ + UDP in the cytosol. glucosyltransferase I (LPS core synthesis) (EC 2.4.1.-), no gene assigned. MetaNetX MNXR94192.
- glucosyl-inner core oligosaccharide lipid A + UDPglucose -> galactosyl-glucosyl-inner core oligosaccharide lipid A + H+ + UDP in the cytosol. galactosyltransferase I (LPS core synthesis) (EC 2.4.1.-), no gene assigned. MetaNetX MNXR69104.
- galactosyl-glucosyl-inner core oligosaccharide lipid A + UDPglucose -> glucosyl-galactosyl-glucosyl-inner core oligosaccharide lipid A + H+ + UDP in the cytosol. glucosyltransferase II (LPS core synthesis) (EC 2.4.1.-), no gene assigned. MetaNetX MNXR69158.
- glucosyl-galactosyl-glucosyl-inner core oligosaccharide lipid A + UDPglucose -> glucosyl-glucosyl-galactosyl-glucosyl-inner core oligosaccharide lipid A + H+ + UDP in the cytosol. glucosyltransferase III (LPS core synthesis) (EC 2.4.1.-), no gene assigned. MetaNetX MNXR69159.
- ADP-L-glycero-D-manno-heptose + glucosyl-glucosyl-galactosyl-glucosyl-inner core oligosaccharide lipid A -> ADP + core oligosaccharide lipid A + H+ in the cytosol. heptosyltransferase IV (LPS core synthesis) (EC 2.4.1.56), no gene assigned. MetaNetX MNXR83109.
- CMP-3-deoxy-D-manno-octulosonate + 2,3,23-Tetrakis(beta-hydroxymyristoyl)-D-glucosaminyl-1,6-beta-D-glucosamine 1,4-bisphosphate -> CMP + H+ + KDO-lipid IV(A) in the cytosol. 3-deoxy-D-manno-octulosonic acid transferase (EC 2.4.99.12), encoded by ERR2221138.contigs.RAST.CDS.460. MetaNetX MNXR3619.
- Sedoheptulose 7-phosphate <-> D-Glycero-D-manno-heptose 7-phosphate in the cytosol. sedoheptulose 7-phosphate isomerase (reversible) (EC 5.3.1.-), no gene assigned. MetaNetX MNXR19002.
- ATP + D-Glycero-D-manno-heptose 7-phosphate -> ADP + D-Glycero-D-manno-heptose 1,7-bisphosphate + H+ in the cytosol. D-glycero-D-manno-heptose 7-phosphate kinase (EC 2.7.1.167, 2.7.7.70), no gene assigned. MetaNetX MNXR58824.
- D-Glycero-D-manno-heptose 1,7-bisphosphate + H2O -> D-Glycero-D-manno-heptose 1-phosphate + phosphate in the cytosol. D-glycero-D-manno-heptose 1,7-bisphosphate phosphatase (EC 3.1.3.82, 3.1.3.83), encoded by ERR2221138.contigs.RAST.CDS.2476. MetaNetX MNXR2786.
- ATP + D-Glycero-D-manno-heptose 1-phosphate + H+ -> ADP-D-glycero-D-manno-heptose + Diphosphate in the cytosol. D-glycero-D-manno-hepose 1-phosphate adenyltransferase (EC 2.7.1.167, 2.7.7.70), no gene assigned. MetaNetX MNXR74523.
- ADP-D-glycero-D-manno-heptose -> ADP-L-glycero-D-manno-heptose in the cytosol. ADP-D-glycero-D-manno-heptose epimerase (EC 5.1.3.20), no gene assigned. MetaNetX MNXR74422.
- dTDP-4-dehydro-6-deoxy-L-mannose(2-) + H+ + NADPH <-> dTDP-L-rhamnose + NADP+ in the cytosol. dTDP-4-dehydrorhamnose reductase, reversible (EC 1.1.1.133), encoded by ERR2221138.contigs.RAST.CDS.2909 or ERR2221138.contigs.RAST.CDS.813. MetaNetX MNXR69950.
- H2O + UDP-3-O-(3-hydroxytetradecanoyl)-N-acetylglucosamine -> Acetate + UDP-3-O-(3-hydroxytetradecanoyl)-D-glucosamine in the cytosol. UDP-3-O-acetylglucosamine deacetylase (EC 3.5.1.108), no gene assigned. MetaNetX MNXR56025.
- (R)-3-Hydroxytetradecanoyl-[acyl-carrier protein] + UDP-3-O-(3-hydroxytetradecanoyl)-D-glucosamine -> acyl carrier protein + H+ + UDP-2,3-bis(3-hydroxytetradecanoyl)glucosamine in the cytosol. UDP-3-O-(3-hydroxymyristoyl)glucosamine acyltransferase (EC 2.3.1.191), encoded by ERR2221138.contigs.RAST.CDS.1109. MetaNetX MNXR38093.
- 2,3-Bis(3-hydroxytetradecanoyl)-beta-D-glucosaminyl 1-phosphate + UDP-2,3-bis(3-hydroxytetradecanoyl)glucosamine -> H+ + Lipid A Disaccharide + UDP in the cytosol. Lipid A disaccaride synthase (EC 2.4.1.182), encoded by ERR2221138.contigs.RAST.CDS.1676. MetaNetX MNXR55674.
- ATP + Lipid A Disaccharide -> ADP + H+ + 2,3,23-Tetrakis(beta-hydroxymyristoyl)-D-glucosaminyl-1,6-beta-D-glucosamine 1,4-bisphosphate in the cytosol. Tetraacyldisaccharide 4kinase (EC 2.7.1.130), encoded by ERR2221138.contigs.RAST.CDS.955. MetaNetX MNXR5010.
- H2O + UDP-2,3-bis(3-hydroxytetradecanoyl)glucosamine -> 2 H+ + 2,3-Bis(3-hydroxytetradecanoyl)-beta-D-glucosaminyl 1-phosphate + UMP in the cytosol. UDP-sugar hydrolase (EC 3.6.1.45), encoded by ERR2221138.contigs.RAST.CDS.2144. MetaNetX MNXR5314.

Genes: ERR2221138.contigs.RAST.CDS.460, ERR2221138.contigs.RAST.CDS.3392, ERR2221138.contigs.RAST.CDS.2476, ERR2221138.contigs.RAST.CDS.2478, ERR2221138.contigs.RAST.CDS.2924, ERR2221138.contigs.RAST.CDS.841, ERR2221138.contigs.RAST.CDS.967, ERR2221138.contigs.RAST.CDS.1676, ERR2221138.contigs.RAST.CDS.2909, ERR2221138.contigs.RAST.CDS.813, ERR2221138.contigs.RAST.CDS.955, ERR2221138.contigs.RAST.CDS.1109, ERR2221138.contigs.RAST.CDS.2144